phenolic malonylglucosides biosynthesis

Organism: Brassica rapa FPsc
Source: Brapa_fpscCyc enzyme list, placed on PMN pathways by enzyme name (computationally predicted pathway/genome database)

Reaction steps:
1. 2-naphthol + UDP-α-D-glucose => 2-naphthol glucoside + UDP + H+ (EC 2.4.1.35; RXN-12696)
   no enzyme is linked to this step in the database
2. 2-naphthol glucoside + malonyl-CoA => 2-naphthol 6'-O-malonylglucoside + coenzyme A (EC 2.3.1; RXN-12695)
   enzyme: 2-naphthol glucoside glucoside 6'-O malonyltransferase, encoded by Brara.F03075, Brara.D00948, Brara.D01177, Brara.D01220, Brara.D00936, Brara.G02973, Brara.G02974, Brara.G02972, Brara.B01987, Brara.G01450, Brara.C03598, Brara.D01178
3. 1-naphthol + UDP-α-D-glucose => 1-naphthol glucoside + UDP + H+ (EC 2.4.1.35; RXN-12698)
   no enzyme is linked to this step in the database
4. 1-naphthol glucoside + malonyl-CoA => 1-naphthol 6'-O-malonylglucoside + coenzyme A (EC 2.3.1; RXN-12697)
   enzyme: 1-naphthol glucoside glucoside 6'-O malonyltransferase, encoded by Brara.F03075, Brara.D00948, Brara.D01177, Brara.D01220, Brara.D00936, Brara.G02973, Brara.G02974, Brara.G02972, Brara.B01987, Brara.G01450, Brara.C03598, Brara.D01178
5. 4-methylumbelliferyl glucoside + malonyl-CoA => 4-methylumbelliferone 6'-O-malonylglucoside + coenzyme A (EC 2.3.1; RXN-12699)
   enzyme: 4-methylumbelliferyl glucoside 6'-O malonyltransferase, encoded by Brara.F03075, Brara.D00948, Brara.D01177, Brara.D01220, Brara.D00936, Brara.G02973, Brara.G02974, Brara.G02972, Brara.B01987, Brara.G01450, Brara.C03598, Brara.D01178

Genes (12): Brara.F03075, Brara.D00948, Brara.D01177, Brara.D01220, Brara.D00936, Brara.G02973, Brara.G02974, Brara.G02972, Brara.B01987, Brara.G01450, Brara.C03598, Brara.D01178

Identifier: PWY-6930
Pathway class: Aromatic Compound Biosynthesis; Metabolic Clusters
Evidence in the reference record: experimental
References: PMID 15860007, 20626660

Summary (from the reference record of this pathway):
General Background Plants must confront many different dangerous xenobiotic compounds in their environments. Often, plant enzymes modify these compounds to change their reactivity and/or subcellular localization in order to render them less toxic [PMID 20626660]. Glycosylation, glutathione conjugation, sulfonylation, and other modifications have been observed in many plant species and their role in detoxification has been compared to xenobiotic modifications that take place in the liver [PMID 7894495]. Sometimes, multiple modifications may be introduced sequentially, such as the glycosylation followed by malonylation depicted in this pathway [PMID 6303788, 1832837, 20626660, 11598135]. About This Pathway Naphthols are phenolic xenobiotic compounds that may be encountered in the soil by plants. Studies on tobacco cultured cells indicate that naphthols are harmful. Not surprisingly, tobacco, as well as several other plant species, including Arabidopsis thaliana, Medicago truncatula, and Oryza sativa (rice) modify naphthols forming compounds such as 2-naphthol 6'-O-malonylglucoside [PMID 15860007, 20626660]. In this pathway, glucosyl moieties are first introduced by glucosyltransferases. When plants are grown in liquid media, glucosylated naphthols are excreted into the solution by some plant species, including Arabidopsis and tobacco [PMID 20626660]. However, malonyltransferases, such as two enzymes identified in Arabidopsis (PMaT1 and PMaT2) and one in tobacco can further modify the glucosylated naphthols to produce malonylated glucosides. In contrast to the glucosides, these doubly modified compounds appear to be retained within plants, presumably within the vacuole [PMID 20626660]. The compounds present in this pathway represent a subset of the products that can be formed by PMaT1 and PMaT2 in vitro. Further work will be required to understand the biologically relevant substrates of these enzymes and to gain a better understanding of how both glycosylation and subsequent malonylation of compounds contribute to plant defense against both xenobiotics and endogenously produced harmful compounds [PMID 20626660].
